DTDP-L-rhamnose biosynthesis in Jatrophihabitans endophyticus

Class: Carbohydrate biosynthesis. Proteins placed by automatic annotation (unreviewed entries).

Other members. Genes: SAMN05443575_4148 (A0A1M5U6G5)
